# Efferocytosis - Ignatzschineria rhizosphaerae
KEGG pathway ign04148
Organism: Ignatzschineria rhizosphaerae (Prokaryotes > Bacteria > other Gammaproteobacteria > Ignatzschineria)
Genes are placed on KEGG's reference pathway by orthology. The organism may not use every step.
Only part of this genome's gene assignments is listed here.
Class: Cellular Processes > Transport and catabolism

Genes
  petA (MMG00_02075): ubiquinol-cytochrome c reductase iron-sulfur subunit [K00411; EC 7.1.1.8]
